A KEGG organism pathway
Organism: Mustela lutreola (European mink) (Eukaryotes > Animals > Mammals > Carnivora)
Projected from a reference pathway through KEGG orthologs, so not all of it need apply to this organism.

## Reaction sequence 1 (genes listed for only part of it)
1. 4-Hydroxybenzoate + all-trans-Polyprenyl diphosphate => 4-Hydroxy-3-polyprenylbenzoate. all-trans-Polyprenyl diphosphate + 4-Hydroxybenzoate <=> 4-Hydroxy-3-polyprenylbenzoate + Diphosphate (R05000, EC 2.5.1.39). Catalysed by 4-hydroxybenzoate polyprenyltransferase: COQ2 (131815035).
2. 4-Hydroxy-3-polyprenylbenzoate => 3,4-Dihydroxy-5-polyprenylbenzoate. 4-Hydroxy-3-polyprenylbenzoate + 2 Reduced [2Fe-2S] ferredoxin + Oxygen + 2 H+ <=> 3,4-Dihydroxy-5-polyprenylbenzoate + 2 Oxidized [2Fe-2S] ferredoxin + H2O (R08770, EC 1.14.15.45). Catalysed by 4-hydroxy-3-polyprenylbenzoate 5-hydroxylase / 2-methoxy-6-polyprenylphenol 4-hydroxylase: COQ6 (131836888).
3. 3,4-Dihydroxy-5-polyprenylbenzoate => 3-Methoxy-4-hydroxy-5-polyprenylbenzoate. 3,4-Dihydroxy-5-polyprenylbenzoate + S-Adenosyl-L-methionine <=> 3-Methoxy-4-hydroxy-5-polyprenylbenzoate + S-Adenosyl-L-homocysteine (R08771, EC 2.1.1.114). Catalysed by polyprenyldihydroxybenzoate methyltransferase / 3-demethylubiquinol 3-O-methyltransferase: COQ3 (131833578).
4. 3-Methoxy-4-hydroxy-5-polyprenylbenzoate => 2-Polyprenyl-6-methoxyphenol. 3-Methoxy-4-hydroxy-5-polyprenylbenzoate <=> 2-Polyprenyl-6-methoxyphenol + CO2 (R08772, EC 4.1.1.130). Catalysed by 4-hydroxy-3-methoxy-5-polyprenylbenzoate decarboxylase: COQ4 (131812385).
5. 2-Polyprenyl-6-methoxyphenol => 2-Methoxy-6-all-trans-polyprenyl-1,4-benzoquinol. 2-Polyprenyl-6-methoxyphenol + 2 Reduced [2Fe-2S] ferredoxin + Oxygen + 2 H+ <=> 2-Methoxy-6-all-trans-polyprenyl-1,4-benzoquinol + 2 Oxidized [2Fe-2S] ferredoxin + H2O (R13426, EC 1.14.15.46). Catalysed by 4-hydroxy-3-polyprenylbenzoate 5-hydroxylase / 2-methoxy-6-polyprenylphenol 4-hydroxylase: COQ6.
6. 2-Methoxy-6-all-trans-polyprenyl-1,4-benzoquinol => 5-Methoxy-2-methyl-3-(all-trans-polyprenyl)benzene-1,4-diol. S-Adenosyl-L-methionine + 2-Methoxy-6-all-trans-polyprenyl-1,4-benzoquinol <=> S-Adenosyl-L-homocysteine + 5-Methoxy-2-methyl-3-(all-trans-polyprenyl)benzene-1,4-diol (R09737, EC 2.1.1.201). Catalysed by 2-methoxy-6-polyprenyl-1,4-benzoquinol methylase: COQ5 (131811478).
7. 5-Methoxy-2-methyl-3-(all-trans-polyprenyl)benzene-1,4-diol <=> 2-Polyprenyl-3-methyl-6-methoxy-1,4-benzoquinone. Reaction R13456. No gene is listed for this step.
8. 2-Polyprenyl-3-methyl-6-methoxy-1,4-benzoquinone => 2-Polyprenyl-3-methyl-5-hydroxy-6-methoxy-1,4-benzoquinone. 2-Polyprenyl-3-methyl-6-methoxy-1,4-benzoquinone + NADH + Oxygen <=> 2-Polyprenyl-3-methyl-5-hydroxy-6-methoxy-1,4-benzoquinone + NAD+ + H2O (R13408, EC 1.14.13.253). Catalysed by 3-demethoxyubiquinone 3-hydroxylase (NADH): COQ7 (131819721).
9. 2-Polyprenyl-3-methyl-5-hydroxy-6-methoxy-1,4-benzoquinone <=> Ubiquinone. 2-Polyprenyl-3-methyl-5-hydroxy-6-methoxy-1,4-benzoquinone + S-Adenosyl-L-methionine <=> Ubiquinone + S-Adenosyl-L-homocysteine (R08781, EC 2.1.1.64). Catalysed by polyprenyldihydroxybenzoate methyltransferase / 3-demethylubiquinol 3-O-methyltransferase: COQ3.

## Further reactions
- 5-Methoxy-2-methyl-3-(all-trans-polyprenyl)benzene-1,4-diol => 3-Demethylubiquinol. 5-Methoxy-2-methyl-3-(all-trans-polyprenyl)benzene-1,4-diol + Reduced acceptor + Oxygen <=> 3-Demethylubiquinol + Acceptor + H2O (R12067, EC 1.14.99.60). Catalysed by 3-demethoxyubiquinol 3-hydroxylase: COQ7.
- Phylloquinol => Vitamin K1 epoxide. Gla protein + Vitamin K1 epoxide + H2O <=> Gla protein precursor + Phylloquinol + CO2 + Oxygen (R05144, EC 4.1.1.90). Catalysed by vitamin K-dependent gamma-carboxylase: GGCX (131840388).
- Vitamin K1 epoxide => Phylloquinone. Phylloquinone + Oxidized dithiothreitol + H2O <=> Vitamin K1 epoxide + Dithiothreitol (R03511, EC 1.17.4.4). Catalysed by vitamin-K-epoxide reductase (warfarin-sensitive): VKORC1 (131819093), VKORC1L1 (131819663).
- Phylloquinone => Phylloquinol. Phylloquinone + NADH + H+ <=> Phylloquinol + NAD+ (R03816, EC 1.6.5.2). Catalysed by NAD(P)H dehydrogenase (quinone): NQO1 (131818481).
- Links 2-Polyprenyl-3-methyl-6-methoxy-1,4-benzoquinone and 2-Polyprenyl-3-methyl-5-hydroxy-6-methoxy-1,4-benzoquinone. 2-Polyprenyl-3-methyl-6-methoxy-1,4-benzoquinone + Reduced acceptor + Oxygen <=> 2-Polyprenyl-3-methyl-5-hydroxy-6-methoxy-1,4-benzoquinone + Acceptor + H2O (R08775, EC 1.14.13.-). Catalysed by 3-demethoxyubiquinol 3-hydroxylase: COQ7.
- Menaquinol => 2,3-Epoxymenaquinone. 2,3-Epoxymenaquinone + Gla protein + H2O <=> Menaquinol + Gla protein precursor + CO2 + Oxygen (R09991, EC 4.1.1.90). Catalysed by vitamin K-dependent gamma-carboxylase: GGCX.
- 2,3-Epoxymenaquinone => Menaquinone. 2,3-Epoxymenaquinone + Dithiothreitol <=> Menaquinone + Oxidized dithiothreitol + H2O (R09992, EC 1.17.4.4). Catalysed by vitamin-K-epoxide reductase (warfarin-sensitive): VKORC1, VKORC1L1.
- Menaquinone => Menaquinol. Menaquinone + H+ + NADH <=> Menaquinol + NAD+ (R02964, EC 1.6.5.2). Catalysed by NAD(P)H dehydrogenase (quinone): NQO1.
- L-Tyrosine => 3-(4-Hydroxyphenyl)pyruvate. L-Tyrosine + 2-Oxoglutarate <=> 3-(4-Hydroxyphenyl)pyruvate + L-Glutamate (R00734, EC 2.6.1.5). Catalysed by tyrosine aminotransferase: TAT (131818508).
- 3-(4-Hydroxyphenyl)pyruvate => Homogentisate. 3-(4-Hydroxyphenyl)pyruvate + Oxygen <=> Homogentisate + CO2 (R02521, EC 1.13.11.27). Catalysed by 4-hydroxyphenylpyruvate dioxygenase: HPD (131811293).
- 2-Hexaprenyl-3-methyl-5-hydroxy-6-methoxy-1,4-benzoquinone => Ubiquinone. 2-Hexaprenyl-3-methyl-5-hydroxy-6-methoxy-1,4-benzoquinone + S-Adenosyl-L-methionine <=> Ubiquinone-6 + S-Adenosyl-L-homocysteine (R02175, EC 2.1.1.64). Catalysed by polyprenyldihydroxybenzoate methyltransferase / 3-demethylubiquinol 3-O-methyltransferase: COQ3.
- S-Adenosyl-L-methionine + 3-Demethylubiquinone-9 <=> S-Adenosyl-L-homocysteine + Ubiquinone-9 (R07235, EC 2.1.1.64). Catalysed by polyprenyldihydroxybenzoate methyltransferase / 3-demethylubiquinol 3-O-methyltransferase: COQ3.
- 2-Polyprenyl-6-methoxyphenol + Oxygen <=> 2-Polyprenyl-6-methoxy-1,4-benzoquinone + H2O (R08773, EC 1.14.13.-). Catalysed by 4-hydroxy-3-polyprenylbenzoate 5-hydroxylase / 2-methoxy-6-polyprenylphenol 4-hydroxylase: COQ6.
- 2-Polyprenyl-6-methoxy-1,4-benzoquinone + S-Adenosyl-L-methionine <=> 2-Polyprenyl-3-methyl-6-methoxy-1,4-benzoquinone + S-Adenosyl-L-homocysteine (R08774). Catalysed by 2-methoxy-6-polyprenyl-1,4-benzoquinol methylase: COQ5.

## Compounds on the reference map, across all species
L-Tyrosine; 4-Hydroxybenzoate; p-Coumaroyl-CoA; Chorismate; Geranyl diphosphate; Geranylgeranyl diphosphate; Ubiquinol; trans-Cinnamate; Homogentisate; 4-Coumarate; Menaquinone; Isochorismate; 3-(4-Hydroxyphenyl)pyruvate; Phylloquinone; alpha-Tocopherol; gamma-Tocopherol; 2-Succinylbenzoate; 4-Hydroxybenzoyl-CoA; 2-Succinylbenzoyl-CoA; Phylloquinol; 1,4-Dihydroxy-2-naphthoate; (R)-3-(4-Hydroxyphenyl)lactate; 4-(beta-D-Glucosyloxy)benzoate; all-trans-Nonaprenyl diphosphate; Phytyl diphosphate; 2-Polyprenylphenol; (1R,6R)-6-Hydroxy-2-succinylcyclohexa-2,4-diene-1-carboxylate; Menaquinol; all-trans-Polyprenyl diphosphate; 4-Hydroxy-3-polyprenylbenzoate; Vitamin K1 epoxide; Spirodilactone; Geranylhydroquinone; 2-Phytyl-1,4-naphthoquinone; delta-Tocopherol; beta-Tocopherol; alpha-Tocotrienol; beta-Tocotrienol; gamma-Tocotrienol; delta-Tocotrienol; 1,4-Dihydroxy-2-naphthoyl-CoA; 2-Methyl-6-phytylquinol; 2,3-Dimethyl-5-phytylquinol; 2-Succinyl-5-enolpyruvyl-6-hydroxy-3-cyclohexene-1-carboxylate; Plastoquinol-9; Futalosine; Dehypoxanthine futalosine; Cyclic dehypoxanthine futalosine; 1,4-Dihydroxy-6-naphthoate; Shikonin; 2-Polyprenyl-6-hydroxyphenol; 2-Polyprenyl-6-methoxyphenol; 3,4-Dihydroxy-5-polyprenylbenzoate; 3-Methoxy-4-hydroxy-5-polyprenylbenzoate; 2-Methyl-6-solanyl-1,4-benzoquinol; Geranyl-hydroxybenzoate; 3''-Hydroxy-geranylhydroquinone; Deoxyshikonin; Dihydroechinofuran; Dihydroshikonofuran; Demethylmenaquinol; 2-Methoxy-6-all-trans-polyprenyl-1,4-benzoquinol; 5-Methoxy-2-methyl-3-(all-trans-polyprenyl)benzene-1,4-diol; 2,3-Epoxymenaquinone; 6-Geranylgeranyl-2-methylbenzene-1,4-diol; 6-Geranylgeranyl-2,3-dimethylbenzene-1,4-diol; 3-[(1-Carboxyvinyl)oxy]benzoate; 6-Amino-6-deoxyfutalosine; Demethylphylloquinol; 3-Demethylubiquinol; 2-Carboxy-1,4-naphthoquinone

Name of this pathway: Ubiquinone and other terpenoid-quinone biosynthesis - Mustela lutreola (European mink)
KEGG pathway mlk00130
Class: Metabolism > Metabolism of cofactors and vitamins

Ubiquinone (UQ), also called coenzyme Q, and plastoquinone (PQ) are electron carriers in oxidative phosphorylation and photosynthesis, respectively. The quinoid nucleus of ubiquinone is derived from the shikimate pathway; 4-hydroxybenzoate is directly formed from chorismate in bacteria, while it can be formed from either chorismate or tyrosine in yeast. The following biosynthesis of terpenoid moiety involves reactions of prenylation, decarboxylation, and three hydroxylations alternating with three methylations. The order of these reactions are somewhat different between bacteria and yeast. Phylloquinone (vitamin K1), menaquinone (vitamin K2), and tocopherol (vitamin E) are fat-soluble vitamins. Phylloquinone is a compound present in all photosynthetic plants serving as a cofactor for photosystem I-mediated electron transport. Menaquinone is an obligatory component of the electron-transfer pathway in bacteria.

## Modules complete in this genome
- Ubiquinone biosynthesis, eukaryotes, 4-hydroxybenzoate + polyprenyl-PP => ubiquinone (M00128)

## Related pathways
- Oxidative phosphorylation; Phenylalanine, tyrosine and tryptophan biosynthesis; Terpenoid backbone biosynthesis; Complement and coagulation cascades
